MapMan bin: Multi-process regulation > TOR (Target Of Rapamycin) signalling > TOR kinase substrates > TOR-dependent ribosomal protein S6 kinase (S6K)
Species: Trochodendron aralioides
Database: MapMan bin assignment (PLAZA 5.0)
Identifier: 27.10.2.1
Parent bin: Multi-process regulation > TOR (Target Of Rapamycin) signalling > TOR kinase substrates

Genes assigned to this bin (5):
TAR374G0851 TAR623G0528 TAR629G1926 TAR633G0645 TAR636G1160
